MapMan bin: Cell cycle organisation > mitosis and meiosis > chromosome segregation > kinetochore proteins
Species: Davidia involucrata
Database: MapMan bin assignment (PLAZA 5.0)
Identifier: 13.3.2.3
Parent bin: Cell cycle organisation > mitosis and meiosis > chromosome segregation
Child terms with annotated genes: Cell cycle organisation > mitosis and meiosis > chromosome segregation > kinetochore proteins > kinetochore assembly protein (CENP-C) (2); Cell cycle organisation > mitosis and meiosis > chromosome segregation > kinetochore proteins > NDC80 outer kinetochore complex (5); Cell cycle organisation > mitosis and meiosis > chromosome segregation > kinetochore proteins > center kinetochore protein (Mis12) (1)

Cell cycle organisation > mitosis and meiosis > chromosome segregation > kinetochore proteins > kinetochore assembly protein (CENP-C) (2):
- Dinv30528
- Dinv38059

Cell cycle organisation > mitosis and meiosis > chromosome segregation > kinetochore proteins > NDC80 outer kinetochore complex (5):
- Dinv20620
- Dinv38556
- Dinv24291
- Dinv19347
- Dinv08428

Cell cycle organisation > mitosis and meiosis > chromosome segregation > kinetochore proteins > center kinetochore protein (Mis12) (1):
Dinv36853
